# Ascorbate and aldarate metabolism - Girardinichthys multiradiatus (darkedged splitfin)
KEGG pathway gmu00053
Organism: Girardinichthys multiradiatus (darkedged splitfin) (Eukaryotes > Animals > Fishes > other Teleostei)
Projected from a reference pathway through KEGG orthologs, so not all of it need apply to this organism.
Class: Metabolism > Carbohydrate metabolism

[Ascorbate biosynthesis, animals, glucose-1P => ascorbate (module M00129, partly present)]
(1) D-Glucose 1-phosphate => UDP-glucose. UTP + D-Glucose 1-phosphate <=> Diphosphate + UDP-glucose (R00289, EC 2.7.7.9). Catalysed by UTP--glucose-1-phosphate uridylyltransferase: ugp2b (124859131), 124868428.
(2) UDP-glucose => UDP-glucuronate. UDP-glucose + H2O + 2 NAD+ <=> UDP-glucuronate + 2 NADH + 2 H+ (R00286, EC 1.1.1.22). Catalysed by UDPglucose 6-dehydrogenase: ugdh (124868516).
(3) UDP-glucuronate <=> beta-D-Glucuronoside. UDP-glucuronate + ROH <=> UDP + beta-D-Glucuronoside (R01383, EC 2.4.1.17). Catalysed by glucuronosyltransferase: 124860189, 124866826, 124867166, 124867641, 124868046, 124870053, 124870054, 124871710, 124874663, 124876046, 124876398, 124877416, 124877417, 124877927, 124878577, ugt5g1 (124880765), 124880766, 124882708.
(4) beta-D-Glucuronoside => D-Glucuronate. H2O + beta-D-Glucuronoside <=> D-Glucuronate + Alcohol (R01478, EC 3.2.1.31). Catalysed by beta-glucuronidase: gusb (124876715); klotho: kl (124876916).
(5) D-Glucuronate <=> L-Gulonate. L-Gulonate + NADP+ <=> D-Glucuronate + NADPH + H+ (R01481, EC 1.1.1.2). Catalysed by alcohol dehydrogenase (NADP+): akr1a1b (124874057), akr1a1a (124877673).
(6) L-Gulonate <=> L-Gulono-1,4-lactone. L-Gulono-1,4-lactone + H2O <=> L-Gulonate (R02933, EC 3.1.1.17). Catalysed by gluconolactonase: rgn (124861380).
(7) L-Gulono-1,4-lactone => Ascorbate. Reaction R03184 then R00647 or R10053. No gene is listed for this step.

[UDP-GlcA biosynthesis, myo-inositol => GlcA => UDP-GlcA (module M00994, partly present)]
(1) myo-Inositol => D-Glucuronate. myo-Inositol + Oxygen <=> D-Glucuronate + H2O (R01184, EC 1.13.99.1). Catalysed by inositol oxygenase: miox (124884305).
(2) D-Glucuronate <=> D-Glucuronate 1-phosphate. ATP + D-Glucuronate <=> ADP + D-Glucuronate 1-phosphate (R01476, EC 2.7.1.43). Catalysed by glucuronokinase: 124883490.
(3) D-Glucuronate 1-phosphate => UDP-glucuronate. Reaction R01381. No gene is listed for this step.

[Further reactions]
UDP-glucuronate => D-Glucuronate. UDP-glucuronate + H2O <=> UDP + D-Glucuronate (R08615, EC 2.4.1.17). Catalysed by glucuronosyltransferase: 124860189, 124866826, 124867166, 124867641, 124868046, 124870053, 124870054, 124871710, 124874663, 124876046, 124876398, 124877416, 124877417, 124877927, 124878577, ugt5g1, 124880766, 124882708.
D-Glucuronolactone <=> D-Glucarate. D-Glucuronolactone + NAD+ + 2 H2O <=> D-Glucarate + NADH + H+ (R02957, EC 1.2.1.3). Catalysed by aldehyde dehydrogenase (NAD+): aldh16a1 (124864624), 124866243, aldh3a2b (124876909), 124883747, 124883749; aldehyde dehydrogenase family 9 member A1: aldh9a1b (124869680), aldh9a1a.1 (124873311); aldehyde dehydrogenase family 7 member A1: aldh7a1 (124873928).
2,5-Dioxopentanoate <=> 2-Oxoglutarate. 2,5-Dioxopentanoate + NADP+ + H2O <=> 2-Oxoglutarate + NADPH + H+ (R00264, EC 1.2.1.3). Catalysed by aldehyde dehydrogenase (NAD+): aldh16a1, 124866243, aldh3a2b, 124883747, 124883749.

[Compounds on the reference map, across all species]
Pyruvate; 2-Oxoglutarate; UDP-glucose; Ascorbate; GDP-mannose; myo-Inositol; UDP-glucuronate; D-Glucuronate; D-Arabinose; D-Xylulose 5-phosphate; L-Arabinose; D-Galacturonate; 2,5-Dioxopentanoate; L-Arabinonate; D-Tagaturonate; UDP-D-galacturonate; 3-Dehydro-L-gulonate; D-Arabinono-1,4-lactone; 5-Dehydro-4-deoxy-D-glucarate; 2-Dehydro-3-deoxy-L-arabinonate; L-Gulonate; D-Glucarate; D-Arabinonate; D-Galactarate; L-Gulono-1,4-lactone; Monodehydroascorbate; L-Ribulose 5-phosphate; L-Arabinono-1,4-lactone; L-Galactono-1,4-lactone; 2-Hydroxy-3-oxopropanoate; Threonate; L-Galactose; GDP-L-galactose; D-Glucuronolactone; beta-D-Glucuronoside; 3-Dehydro-L-threonate; L-xylo-Hexulonolactone; L-Xylulose 5-phosphate; 2-Dehydro-3-deoxy-D-xylonate; 2-Dehydro-3-deoxy-D-glucarate; 1-Phospho-alpha-D-galacturonate; (4R,5S)-4,5,6-Trihydroxy-2,3-dioxohexanoate; D-Glucuronate 1-phosphate; L-Xylonate; L-Lyxonate; Dehydroascorbate; Dehydro-D-arabinono-1,4-lactone; 3-Dehydro-L-gulonate 6-phosphate; L-Gulose; L-Gulose 1-phosphate; GDP-L-gulose; beta-L-Galactose 1-phosphate; L-Galactonate; L-Ascorbate 6-phosphate; D-Galactaro-1,5-lactone; D-Galactaro-1,4-lactone; L-Galactono-1,5-lactone

[Related pathways]
Citrate cycle (TCA cycle); Pentose and glucuronate interconversions; Fructose and mannose metabolism; Amino sugar and nucleotide sugar metabolism; Glyoxylate and dicarboxylate metabolism
